A KEGG organism pathway
Organism: Fulmarus glacialis (Northern fulmar) (Eukaryotes > Animals > Birds > other Neoaves)
Projected from a reference pathway through KEGG orthologs, so not all of it need apply to this organism.

[Interactions and regulation (reference wiring, genes placed by orthology)]
- NRCAM binds NRCAM.
- NRCAM activates the complex of 104083183 [NRP2] + 104074512 [PLXNA]/104078731 [PLXNA]/104080144 [PLXNA], ANK3/104083885 [ANK2], EZR and KCNQ3.
- ANK3/104083885 [ANK2] binds SPTBN1/SPTAN1/104081677 [SPTBN1_4_5].
- EZR binds ACTB/104072104 [ACTB_G1]/104081166 [ACTB_G1].
- 104080778 [NFASC] binds NRCAM.
- CNTN1/CNTN2 binds NRCAM.
- GLDN binds NRCAM.
- DCC activates PTK2, PAK1 and PLCG1/PLCG2/104073699 [PLCG1].
- PTK2 activates FYN.
- FYN activates RHOA.
- PLCG1/PLCG2/104073699 [PLCG1] activates D-myo-Inositol 1,4,5-trisphosphate.
- PAK1 activates CDC42 and RAC1.
- PTK2 activates the complex of UNC5D/104081591 [UNC5] + DCC by phosphorylation.
- The complex of UNC5D/104081591 [UNC5] + DCC activates PTPN11/104076761 [PTPN11].
- JAM2/JAM3 binds JAM2.
- JAM2 activates the complex of PARD6B/104082744 [PARD6] + PRKCI and TJP1/TJP2.
- ITGA4/ITGB1 binds JAM2.
- JAM2/JAM3 binds JAM3.
- JAM3 activates the complex of PARD6B/104082744 [PARD6] + PRKCI and TJP1/TJP2.
- CXADR binds JAM3.
- ITGB2 binds JAM3.
- AFDN activates RAP1A/RAP1B.
- RAPGEF6/RAPGEF2 activates RAP1A/RAP1B.
- GLDN binds 104080778 [NFASC].
- 104080778 [NFASC] activates ANK3/104083885 [ANK2], EZR and SCN8A.
- MAP2 binds TUBB6 group (TUBB6, 104072922 [TUBA], 104073269 [TUBA], 104079449 [TUBA], 104080058 [TUBA], 104081763 [TUBA], 104081764 [TUBA], 104071683 [TUBB], 104078322 [TUBB], 104079636 [TUBB]).
- 104076934 [SLIT1] binds ROBO1/104070267 [ROBO2].
- ROBO1/104070267 [ROBO2] activates SRGAP1/SRGAP2 and ABL1.
- ROBO1/104070267 [ROBO2] inhibits AKT1/AKT2.
- ABL1 inhibits CTNNB1 by phosphorylation.
- CTNNB1 binds CDH2.
- SRGAP1/SRGAP2 inhibits CDC42 and RHOA.
- ITGB3 binds JAM3.
- IGSF5 binds IGSF5.
- IGSF5 activates MAGI1.
- JAM3 binds CXADR.
- CXADR activates TJP1, MPDZ, MAGI1 and RAPGEF6.
- MAGI1 activates RAP1A/RAP1B.
- RAPGEF6 activates RAP1A/RAP1B.
- CXADR binds CXADR.
- NRCAM binds 104080778 [NFASC].
- CNTN1 binds 104080778 [NFASC].
- 104070267 [ROBO2] activates SRGAP1/SRGAP2.
- SRGAP1/SRGAP2 inhibits the complex of MYH10/MYH9/104076848 [MYH9s] + 104071639 [MYL12]/104083551 [MYL12]/104076692 [MYL9].
- The complex of WASL + PAK6 group (PAK6, PAK1, PAK2, PAK3, PAK5) activates ACTB/104072104 [ACTB_G1]/104081166 [ACTB_G1].
- CLMP binds CLMP.
- CLMP activates TJP1.
- CNTN1 binds CNTN1.
- CNTN1 activates 104074381 [EPB41L1_2_3] and FYN.
- 104074381 [EPB41L1_2_3] binds SPTAN1.
- 104080778 [NFASC] binds CNTN1.
- NRCAM binds CNTN1.
- CNTN2 binds CNTN2.
- CNTN2 activates 104074381 [EPB41L1_2_3], KCNA1 group (KCNA1, KCNA2, KCNA4, 104080459 [KCNA6]) and LYN.
- ROBO1 activates UNC5D/104081591 [UNC5], CDC42 and PXN.
- UNC5D/104081591 [UNC5] inhibits KDR.
- PXN inhibits ARF6.
- ARF6 activates RAC1.
- PTPRF/PTPRS/104080973 [PTPRD] binds PTPRF/PTPRS/104080973 [PTPRD].
- PTPRF/PTPRS/104080973 [PTPRD] activates PPFIA4, the complex of CASKIN2 + 104073032 [CASK] and TRIO.
- PPFIA4 activates ERC1 and GRIP2/GRIP1.
- TRIO activates RHOA and RAC1.
- LRFN5 binds PTPRF/PTPRS/104080973 [PTPRD].
- LRRC4C binds PTPRF.
- NCAM1 binds CNTN2.
- NRCAM binds CNTN2.
- CD2AP indirectly activates NPHS2.
- NPHS2 activates TRPC6 and ACTB/104072104 [ACTB_G1]/104081166 [ACTB_G1].
- TJP1 indirectly activates MAGI1/104080059 [AIP1].
- MAGI1/104080059 [AIP1] activates ACTB/104072104 [ACTB_G1]/104081166 [ACTB_G1].
- NCK2 indirectly activates WASL.
- WASL indirectly activates ARPC5 group (ARPC5, ARPC3, ARPC1A, ACTR3, ACTR2, ARPC2, 104081533 [ARPC4], 104069546 [ACTR3]).
- ARPC5 group activates ACTB/104072104 [ACTB_G1]/104081166 [ACTB_G1].
- LRRTM4 binds PTPRS.
- PTPRS activates CTNNB1 by dephosphorylation.
- SLITRK1 group (SLITRK1, SLITRK4, SLITRK5, SLITRK6, SLITRK2) binds PTPRS.
- IL1RAPL1 binds 104080973 [PTPRD].
- 104080973 [PTPRD] activates MTSS1.
- IL1RAP binds 104080973 [PTPRD].
- NLGN1/NLGN3 binds 104080973 [PTPRD].
- RHOA/RAC1 indirectly activates PTK2, PXN and MYLK3/104075263 [MYLK]/104077649 [MYLK].
- RHOA/RAC1 activates MSN/RDX/EZR and 104074797 [ACTN1_4].
- 104074797 [ACTN1_4] binds ACTB/104072104 [ACTB_G1]/104081166 [ACTB_G1].
- MSN/RDX/EZR binds ACTB/104072104 [ACTB_G1]/104081166 [ACTB_G1].
- 104075855 [PRKCA] indirectly activates MAPK14 group (MAPK14, MAPK13, 104069378 [P38], 104071309 [P38]), MAPK8/MAPK9 and 104077072 [ERK].
- SLITRK1/SLITRK2 binds 104080973 [PTPRD].
- NECTIN3/104079253 [NECTIN1] binds 104079253 [NECTIN1].
- 104079253 [NECTIN1] activates AFDN.
- AFDN activates LMO7, SSX2IP, 104074797 [ACTN1_4], 104080689 [SORBS1], VCL and CDC42.
- SSX2IP activates ACTB/104072104 [ACTB_G1]/104081166 [ACTB_G1].
- LMO7 activates ACTB/104072104 [ACTB_G1]/104081166 [ACTB_G1].
- 104074797 [ACTN1_4] activates ACTB/104072104 [ACTB_G1]/104081166 [ACTB_G1].
- CDC42 indirectly activates IQGAP1.
- RAP1A/RAP1B indirectly activates IQGAP1.
- 104080689 [SORBS1] activates ACTB/104072104 [ACTB_G1]/104081166 [ACTB_G1].
- VCL activates ACTB/104072104 [ACTB_G1]/104081166 [ACTB_G1].
- CD96 binds 104079253 [NECTIN1].
- 104075657 [CD244] binds 104078579 [CD48].
- 104078579 [CD48] activates SH2D1A, SH2D1B, PTPN6/PTPN11/104076761 [PTPN11] and INPP5D.
- SH2D1A activates FYN.
- FYN activates 104080988 [PRKCQ] and INPP5D by phosphorylation.
- SH2D1B activates FYN.
- FYN activates PLCG1/PLCG2/104073699 [PLCG1] by phosphorylation.
- PLCG1/PLCG2/104073699 [PLCG1] indirectly activates Calcium cation.
- PLCG1/PLCG2/104073699 [PLCG1] indirectly activates 104077072 [ERK].
- NECTIN3/104079253 [NECTIN1] binds NECTIN3.
- NECTIN3 activates AFDN.
- CADM1/CADM3/104079253 [NECTIN1] binds CADM3.
- CADM3 activates 104073032 [CASK], MPP3/PALS2 and 104074381 [EPB41L1_2_3].
- MPP3/PALS2 indirectly activates ACTB/104072104 [ACTB_G1]/104081166 [ACTB_G1].
- 104073032 [CASK] indirectly activates ACTB/104072104 [ACTB_G1]/104081166 [ACTB_G1].
- 104074381 [EPB41L1_2_3] indirectly activates ACTB/104072104 [ACTB_G1]/104081166 [ACTB_G1].
- CADM1/NECTIN3/CADM3 binds CADM1.
- CADM1 activates 104073032 [CASK], MPP3/PALS2 and 104074381 [EPB41L1_2_3].
- 104078579 [CD48] binds 104075657 [CD244].
- 104075657 [CD244] activates SH2D1A, SH2D1B, PTPN6/PTPN11/104076761 [PTPN11] and INPP5D.
- CRTAM binds CADM1.
- CD226 activates the complex of ITGB2 + FYN and GRB2.
- GRB2 activates LCP2.
- GRB2 indirectly activates PIK3R1 group (PIK3R1, PIK3R2, PIK3R3, PIK3CA, PIK3CB, PIK3CD).
- PIK3R1 group indirectly activates AKT1/AKT2.
- AKT1/AKT2 inhibits FOXO1 by phosphorylation.
- LCP2 indirectly activates VAV2.
- VAV2 indirectly activates PLCG1/PLCG2/104073699 [PLCG1].
- GRB2 activates INPP5D.
- INPP5D indirectly inhibits MAP2K1/MAP2K2, PIK3R1 group and TRAF6.
- CD80 binds CD28.
- CD28 activates PIK3R1 group and GRB2.
- PIK3R1 group indirectly activates PDPK1.
- PDPK1 indirectly activates AKT1/AKT2.
- 104081325 [CD86] binds CD28.
- 104079253 [NECTIN1] binds CD96.
- CD96 activates GRB2.

[Genes]
- NRCAM (104082684): neuronal cell adhesion molecule [K06756]
- 104080778: LOW QUALITY PROTEIN: neurofascin-like [K06757]
- CNTN1 (104081148): LOW QUALITY PROTEIN: contactin-1 [K06759]
- CNTN2 (104082147): contactin-2 [K06760]
- GLDN (104081793): gliomedin [K16364]
- 104083885: ankyrin-2-like [K09255]
- ANK3 (104074627): ankyrin-3 [K09259]
- SPTAN1 (104078812): spectrin alpha chain, non-erythrocytic 1 isoform X1 [K06114]
- SPTBN1 (104077753): spectrin beta chain, non-erythrocytic 1 [K06115]
- 104081677: LOW QUALITY PROTEIN: spectrin beta chain, non-erythrocytic 5-like [K06115]
- EZR (104082917): ezrin isoform X1 [K08007]
- 104072104: actin, cytoplasmic type 5 isoform X1 [K05692]
- ACTB (104075348): actin, cytoplasmic 1 [K05692]
- 104081166: actin, cytoplasmic 1 isoform X1 [K05692]
- KCNQ3 (104081507): potassium voltage-gated channel subfamily KQT member 3 [K04928]
- 104083183: neuropilin-2-like [K06819]
- 104074512: plexin-A2-like [K06820]
- 104078731: LOW QUALITY PROTEIN: plexin-A1-like [K06820]
- 104080144: plexin-A4 [K06820]
- MAP2 (104071793): microtubule-associated protein 2 [K10430]
- 104072922: tubulin alpha-3 chain [K07374]
- 104073269: tubulin alpha-3 chain isoform X1 [K07374]
- 104079449: tubulin alpha-5 chain [K07374]
- 104080058: tubulin alpha-8 chain [K07374]
- 104081763: tubulin alpha-4 chain-like [K07374]
- 104081764: tubulin alpha-4 chain isoform X1 [K07374]
- 104071683: tubulin beta-7 chain [K07375]
- 104078322: tubulin beta-6 chain isoform X1 [K07375]
- TUBB6 (104079524): tubulin beta-6 chain [K07375]
- 104079636: tubulin beta chain isoform X1 [K07375]
- KDR (104073638): LOW QUALITY PROTEIN: vascular endothelial growth factor receptor 2 [K05098; EC 2.7.10.1]
- NRP1 (104072833): neuropilin-1 [K06724]
- SCN8A (104076036): sodium channel protein type 8 subunit alpha isoform X1 [K04840]
- 104074381: band 4.1-like protein 2 [K23961]
- FYN (104083477): tyrosine-protein kinase Fyn [K05703; EC 2.7.10.2]
- NCAM1 (104070241): neural cell adhesion molecule 1 [K06491]
- KCNA1 (104075229): potassium voltage-gated channel subfamily A member 1 [K04874]
- KCNA2 (104080643): potassium voltage-gated channel subfamily A member 2 [K04875]
- KCNA4 (104072521): potassium voltage-gated channel subfamily A member 4 [K04877]
- 104080459: potassium voltage-gated channel subfamily A member 6-like [K04879]
- LYN (104070860): tyrosine-protein kinase Lyn [K05854; EC 2.7.10.2]
- 104080276: myelin P2 protein-like [K24977]
- PMP22 (104076259): peripheral myelin protein 22 [K19289]
- MBP (104077410): myelin basic protein isoform X1 [K17269]
- 104070064: dynein light chain 1, cytoplasmic-like [K10418]
- 104072503: dynein light chain 1, cytoplasmic-like [K10418]
- DYNLL2 (104083483): dynein light chain 2, cytoplasmic [K10418]
- DCC (104081908): netrin receptor DCC [K06765]
- PTK2 (104077771): focal adhesion kinase 1 [K05725; EC 2.7.10.2]
- RHOA (104080538): transforming protein RhoA [K04513]
- PAK1 (104082017): serine/threonine-protein kinase PAK 1 isoform X1 [K04409; EC 2.7.11.1]
- CDC42 (104076721): cell division control protein 42 homolog isoform X1 [K04393]
- RAC1 (104071456): ras-related C3 botulinum toxin substrate 1 [K04392]
- 104073699: 1-phosphatidylinositol 4,5-bisphosphate phosphodiesterase gamma-1-like [K01116; EC 3.1.4.11]
- PLCG1 (104077745): 1-phosphatidylinositol 4,5-bisphosphate phosphodiesterase gamma-1 [K01116; EC 3.1.4.11]
- PLCG2 (104079549): 1-phosphatidylinositol 4,5-bisphosphate phosphodiesterase gamma-2 [K05859; EC 3.1.4.11]
- UNC5D (104076842): netrin receptor UNC5D [K07521]
- 104081591: LOW QUALITY PROTEIN: netrin receptor UNC5B-like [K07521]
- 104076761: tyrosine-protein phosphatase non-receptor type 11-like [K07293; EC 3.1.3.48]
- PTPN11 (104080799): tyrosine-protein phosphatase non-receptor type 11 [K07293; EC 3.1.3.48]
- 104076934: LOW QUALITY PROTEIN: slit homolog 1 protein-like [K06838]
- ROBO1 (104082713): roundabout homolog 1 [K06753]
- 104070267: roundabout homolog 2-like [K06754]
- SRGAP1 (104076414): SLIT-ROBO Rho GTPase-activating protein 1 [K07526]
- SRGAP2 (104076477): SLIT-ROBO Rho GTPase-activating protein 2 isoform X1 [K07526]
- ABL1 (104073213): tyrosine-protein kinase ABL1 [K06619; EC 2.7.10.2]
- AKT1 (104074501): RAC-alpha serine/threonine-protein kinase [K04456; EC 2.7.11.1]
- AKT2 (104084193): RAC-beta serine/threonine-protein kinase [K04456; EC 2.7.11.1]
- CTNNB1 (104083750): catenin beta-1 [K02105]
- CDH2 (104081302): cadherin-2 [K06736]
- CABLES2 (104076050): CDK5 and ABL1 enzyme substrate 2 [K28621]
- CABLES1 (104080090): CDK5 and ABL1 enzyme substrate 1 [K28621]
- WASL (104074926): neural Wiskott-Aldrich syndrome protein isoform X1 [K23612]
- PAK2 (104082819): serine/threonine-protein kinase PAK 2 isoform X1 [K04410; EC 2.7.11.1]
- PAK3 (104078761): serine/threonine-protein kinase PAK 3 isoform X1 [K05733; EC 2.7.11.1]
- PAK5 (104077561): serine/threonine-protein kinase PAK 7 [K05736; EC 2.7.11.1]
- PAK6 (104082027): serine/threonine-protein kinase PAK 6 isoform X1 [K05735; EC 2.7.11.1]
- MYH10 (104073267): myosin-10 [K10352]
- 104076848: LOW QUALITY PROTEIN: myosin-11-like [K10352]
- MYH9 (104081503): myosin-9 [K10352]
- 104076692: myosin regulatory light polypeptide 9 isoform X1 [K12755]
- 104071639: myosin regulatory light chain 2, smooth muscle minor isoform isoform X1 [K12757]
- 104083551: myosin regulatory light chain 2, smooth muscle minor isoform-like isoform X1 [K12757]
- PXN (104084387): paxillin [K05760]
- ARF6 (104072347): ADP-ribosylation factor 6 [K07941]
- CD2AP (104079732): CD2-associated protein [K13738]
- NPHS2 (104069173): podocin [K18268]
- TRPC6 (104083414): short transient receptor potential channel 6 [K04969]
- TJP1 (104081301): tight junction protein ZO-1 isoform X1 [K05701]
- MAGI1 (104073535): membrane-associated guanylate kinase, WW and PDZ domain-containing protein 1 [K05631]
- 104080059: LOW QUALITY PROTEIN: membrane-associated guanylate kinase, WW and PDZ domain-containing protein 2-like [K05629]
- NCK2 (104081170): cytoplasmic protein NCK2 [K19862]
- ACTR2 (104079429): actin-related protein 2 [K17260]
- 104069546: actin-related protein 3B [K18584]
- ACTR3 (104076713): actin-related protein 3 [K18584]
- ARPC1A (104079629): actin-related protein 2/3 complex subunit 1A [K05757]
- ARPC2 (104078960): actin-related protein 2/3 complex subunit 2 [K05758]
- ARPC3 (104080980): actin-related protein 2/3 complex subunit 3 [K05756]
- 104081533: LOW QUALITY PROTEIN: actin-related protein 2/3 complex subunit 4-like [K05755]
- ARPC5 (104083921): actin-related protein 2/3 complex subunit 5 [K05754]
- PARD6B (104073125): partitioning defective 6 homolog beta [K06093]
- 104082744: partitioning defective 6 homolog gamma-like [K06093]
- PRKCI (104069837): protein kinase C iota type [K06069; EC 2.7.11.13]
- 104073032: LOW QUALITY PROTEIN: peripheral plasma membrane protein CASK-like [K06103; EC 2.7.11.1]
- FGA (104073794): fibrinogen alpha chain [K03903]
- FGB (104073793): fibrinogen beta chain [K03904]
- FGG (104073795): fibrinogen gamma chain [K03905]
- ITGB2 (104077728): integrin beta-2 [K06464]
- 104076256: hepatic lectin-like [K06563]
- 104075855: protein kinase C alpha type [K02677; EC 2.7.11.13]
- 104069378: mitogen-activated protein kinase 12-like [K04441; EC 2.7.11.24]
- MAPK14 (104071175): mitogen-activated protein kinase 14 [K04441; EC 2.7.11.24]
- 104071309: mitogen-activated protein kinase 11-like [K04441; EC 2.7.11.24]
- MAPK13 (104082925): mitogen-activated protein kinase 13 [K04441; EC 2.7.11.24]
- MAPK8 (104075665): mitogen-activated protein kinase 8 [K04440; EC 2.7.11.24]
- MAPK9 (104080968): mitogen-activated protein kinase 9 isoform X1 [K04440; EC 2.7.11.24]
- 104077072: mitogen-activated protein kinase 1 [K04371; EC 2.7.11.24]
- 104075263: myosin light chain kinase, smooth muscle [K00907; EC 2.7.11.18]
- 104077649: myosin light chain kinase 2, skeletal/cardiac muscle-like [K00907; EC 2.7.11.18]
- MYLK3 (104079246): myosin light chain kinase 3 [K00907; EC 2.7.11.18]
- RDX (104077450): radixin [K05762]
- MSN (104075489): moesin [K05763]
- 104074797: alpha-actinin-1 isoform X1 [K05699]
- 104078579: CD48 antigen-like [K06479]
- 104075657: LOW QUALITY PROTEIN: natural killer cell receptor 2B4-like [K06582]
- SH2D1A (104071152): SH2 domain-containing protein 1A [K07990]
- 104080988: protein kinase C theta type-like [K18052; EC 2.7.11.13]
- INPP5D (104082002): phosphatidylinositol 3,4,5-trisphosphate 5-phosphatase 1 [K03084; EC 3.1.3.86]
- RASA1 (104083041): ras GTPase-activating protein 1 [K04352]
- SH2D1B (104081402): SH2 domain-containing protein 1B [K07989]
- PTPN6 (104083071): tyrosine-protein phosphatase non-receptor type 6 isoform X1 [K05697; EC 3.1.3.48]
- CD80 (104071919): T-lymphocyte activation antigen CD80 [K05412]
- 104081325: T-lymphocyte activation antigen CD86-like [K05413]
- CD28 (104083520): T-cell-specific surface glycoprotein CD28 [K06470]
- PIK3CA (104069747): phosphatidylinositol 4,5-bisphosphate 3-kinase catalytic subunit alpha isoform [K00922; EC 2.7.1.153]
- PIK3CB (104073008): phosphatidylinositol 4,5-bisphosphate 3-kinase catalytic subunit beta isoform [K00922; EC 2.7.1.153]
- PIK3CD (104083406): phosphatidylinositol 4,5-bisphosphate 3-kinase catalytic subunit delta isoform isoform X1 [K00922; EC 2.7.1.153]
- PIK3R1 (104071302): phosphatidylinositol 3-kinase regulatory subunit alpha isoform X1 [K02649]
- PIK3R2 (104072668): LOW QUALITY PROTEIN: phosphatidylinositol 3-kinase regulatory subunit beta [K02649]
- PIK3R3 (104083214): phosphatidylinositol 3-kinase regulatory subunit gamma [K02649]
- GRB2 (104075607): growth factor receptor-bound protein 2 isoform X1 [K04364]
- PDPK1 (104082750): 3-phosphoinositide-dependent protein kinase 1 [K06276; EC 2.7.11.1]
- JAM2 (104084185): junctional adhesion molecule B [K06735]
- JAM3 (104071223): junctional adhesion molecule C [K06785]
- ITGB3 (104074328): integrin beta-3 [K06493]
- ITGA4 (104075088): integrin alpha-4 [K06483]
- ITGB1 (104076741): integrin beta-1 [K05719]
- CXADR (104070331): coxsackievirus and adenovirus receptor [K06788]
- AFDN (104069192): afadin [K05702]
- RAPGEF2 (104080031): rap guanine nucleotide exchange factor 2 isoform X1 [K08018]
- RAPGEF6 (104071287): rap guanine nucleotide exchange factor 6 [K08020]
- RAP1A (104082410): ras-related protein Rap-1A [K04353]
- RAP1B (104084036): ras-related protein Rap-1b [K07836]
- TJP2 (104082769): tight junction protein ZO-2 isoform X1 [K06098]
- IGSF5 (104071063): immunoglobulin superfamily member 5 [K06786]
- MPDZ (104079119): multiple PDZ domain protein [K06095]
- CLMP (104082184): LOW QUALITY PROTEIN: CXADR-like membrane protein [K06789]
- PTPRF (104080198): receptor-type tyrosine-protein phosphatase F [K05695; EC 3.1.3.48]
- 104080973: LOW QUALITY PROTEIN: receptor-type tyrosine-protein phosphatase delta-like [K06777; EC 3.1.3.48]
- PTPRS (104082264): receptor-type tyrosine-protein phosphatase S [K06778; EC 3.1.3.48]
- LRFN5 (104082253): leucine-rich repeat and fibronectin type-III domain-containing protein 5 [K16358]
- LRRC4C (104071570): leucine-rich repeat-containing protein 4C [K07523]
- LRRTM4 (104079388): leucine-rich repeat transmembrane neuronal protein 4 [K28622]
- SLITRK1 (104069144): SLIT and NTRK-like protein 1 [K25832]
- SLITRK2 (104076101): SLIT and NTRK-like protein 2 [K25833]
- SLITRK4 (104082740): SLIT and NTRK-like protein 4 [K25835]
- SLITRK5 (104078372): LOW QUALITY PROTEIN: SLIT and NTRK-like protein 5 [K25836]
- SLITRK6 (104083262): SLIT and NTRK-like protein 6 [K25837]
- IL1RAPL1 (104077854): interleukin-1 receptor accessory protein-like 1 [K05170]
- IL1RAP (104081140): interleukin-1 receptor accessory protein [K04723]
- NLGN1 (104073946): neuroligin-1 [K07378]
- NLGN3 (104074655): neuroligin-3 [K07378]
- PPFIA4 (104083033): LOW QUALITY PROTEIN: liprin-alpha-4 [K26226]
- ERC1 (104077032): ELKS/Rab6-interacting/CAST family member 1 [K16072]
- GRIP2 (104077401): glutamate receptor-interacting protein 2 [K20251]
- GRIP1 (104083355): glutamate receptor-interacting protein 1 [K20251]
- CASKIN2 (104075874): caskin-2 [K21952]
- TRIO (104072185): triple functional domain protein [K08810; EC 2.7.11.1]
- MTSS1 (104083846): metastasis suppressor protein 1 [K20128]
- 104079253: LOW QUALITY PROTEIN: nectin-1-like [K06081]
- NECTIN3 (104071720): nectin-3 [K06592]
- CD96 (104073897): LOW QUALITY PROTEIN: T-cell surface protein tactile [K06517]
- CD226 (104072405): CD226 antigen [K06567]
- LMO7 (104076859): LOW QUALITY PROTEIN: LIM domain only protein 7 [K06084]
- SSX2IP (104082133): afadin- and alpha-actinin-binding protein [K06085]
- 104080689: sorbin and SH3 domain-containing protein 1-like [K06086]
- VCL (104072869): vinculin [K05700]
- IQGAP1 (104080089): ras GTPase-activating-like protein IQGAP1 [K16848]
- CADM3 (104074976): cell adhesion molecule 3 [K06780]
- CADM1 (104079553): cell adhesion molecule 1 [K06781]
- CRTAM (104074248): cytotoxic and regulatory T-cell molecule [K16361]
- MPP3 (104077200): MAGUK p55 subfamily member 3 [K24049]
- PALS2 (104081391): MAGUK p55 subfamily member 6 isoform X1 [K28619]
- FOXO1 (104079679): forkhead box protein O1 [K07201]
- LCP2 (104084091): lymphocyte cytosolic protein 2 [K07361]
- VAV2 (104073303): guanine nucleotide exchange factor VAV2 [K05730]
- MAP2K1 (104081857): dual specificity mitogen-activated protein kinase kinase 1 [K04368; EC 2.7.12.2]
- MAP2K2 (104074202): dual specificity mitogen-activated protein kinase kinase 2 [K04369; EC 2.7.12.2]
- TRAF6 (104070053): TNF receptor-associated factor 6 isoform X1 [K03175; EC 2.3.2.27]

The pathway described above: IgSF CAM signaling - Fulmarus glacialis (Northern fulmar)
KEGG pathway fga04517
